# Protein biosynthesis > translation elongation > eEF2 mRNA-translocation factor activity > regulatory eEF2 diphthamide-modification > diphthine methyl ester synthase (DPH5)

Organism: Zostera marina
Source: MapMan bin assignment (PLAZA 5.0)

Genes assigned to this bin (1):
- Zosma05g31740

Identifier: 17.5.2.2.5
Parent bin: Protein biosynthesis > translation elongation > eEF2 mRNA-translocation factor activity > regulatory eEF2 diphthamide-modification
